A KEGG organism pathway
Organism: Flavobacterium litorale (Prokaryotes > Bacteria > Bacteroidota > Flavobacterium)
Projected from a reference pathway through KEGG orthologs, so not all of it need apply to this organism.

[Reaction sequence 1]
1. Glycine + Lipoylprotein <=> [Protein]-S8-aminomethyldihydrolipoyllysine + CO2 (R03425, EC 1.4.4.2). Catalysed by glycine cleavage system P protein (glycine dehydrogenase): gcvP (K1I41_01070).
2. [Protein]-S8-aminomethyldihydrolipoyllysine + Tetrahydrofolate <=> Dihydrolipoylprotein + 5,10-Methylenetetrahydrofolate + Ammonia (R04125, EC 2.1.2.10). Catalysed by glycine cleavage system T protein (aminomethyltransferase): gcvT (K1I41_08615).
3. Dihydrolipoylprotein => Lipoylprotein. Dihydrolipoylprotein + NAD+ <=> Lipoylprotein + NADH + H+ (R03815, EC 1.8.1.4). Catalysed by dihydrolipoyl dehydrogenase: lpdA (K1I41_10375), lpdA (K1I41_10655).
4. From the substrate of step 2: Glycine + Tetrahydrofolate => Ammonia + 5,10-Methylenetetrahydrofolate. Glycine + Tetrahydrofolate + NAD+ <=> 5,10-Methylenetetrahydrofolate + Ammonia + CO2 + NADH + H+ (R01221, EC 1.4.1.27). Catalysed by glycine cleavage system P protein (glycine dehydrogenase): gcvP; dihydrolipoyl dehydrogenase: lpdA; glycine cleavage system T protein (aminomethyltransferase): gcvT; glycine cleavage system H protein: gcvH (K1I41_05715).

[Reaction sequence 2 (genes listed for only part of it)]
1. 3-Phospho-D-glycerate <=> 3-Phosphonooxypyruvate. 3-Phospho-D-glycerate + NAD+ <=> 3-Phosphonooxypyruvate + NADH + H+ (R01513, EC 1.1.1.95). Catalysed by D-3-phosphoglycerate dehydrogenase / 2-oxoglutarate reductase: K1I41_04695, K1I41_08945.
2. 3-Phosphonooxypyruvate <=> O-Phospho-L-serine. O-Phospho-L-serine + 2-Oxoglutarate <=> 3-Phosphonooxypyruvate + L-Glutamate (R04173, EC 2.6.1.52). Catalysed by phosphoserine aminotransferase: serC (K1I41_08950).
3. O-Phospho-L-serine => L-Serine. Reaction R00582. No gene is listed for this step.

[Further reactions]
* L-Aspartate => 4-Phospho-L-aspartate. ATP + L-Aspartate <=> ADP + 4-Phospho-L-aspartate (R00480, EC 2.7.2.4). Catalysed by aspartate kinase: K1I41_02285.
* 4-Phospho-L-aspartate => L-Aspartate 4-semialdehyde. L-Aspartate 4-semialdehyde + Orthophosphate + NADP+ <=> 4-Phospho-L-aspartate + NADPH + H+ (R02291, EC 1.2.1.11). Catalysed by aspartate-semialdehyde dehydrogenase: K1I41_02430.
* Glycine <=> L-Serine. 5,10-Methylenetetrahydrofolate + Glycine + H2O <=> Tetrahydrofolate + L-Serine (R00945, EC 2.1.2.1). Catalysed by glycine hydroxymethyltransferase: K1I41_10885.
* L-Serine => Pyruvate. L-Serine <=> Pyruvate + Ammonia (R00220, EC 4.3.1.17). Catalysed by L-serine dehydratase: K1I41_10285.
* L-Serine + L-Homocysteine => L-Cystathionine. L-Serine + L-Homocysteine <=> L-Cystathionine + H2O (R01290, EC 4.2.1.22). Catalysed by cystathionine beta-synthase: K1I41_00815, K1I41_08580.
* L-Threonine <=> Glycine. L-Threonine <=> Glycine + Acetaldehyde (R00751, EC 4.1.2.48). Catalysed by threonine aldolase: K1I41_08565.
* Glycine <=> L-2-Amino-3-oxobutanoic acid. Acetyl-CoA + Glycine <=> CoA + L-2-Amino-3-oxobutanoic acid (R00371, EC 2.3.1.29). Catalysed by glycine C-acetyltransferase: kbl (K1I41_02975), K1I41_09780.
* Glycine <=> L-Allothreonine. L-Allothreonine <=> Glycine + Acetaldehyde (R06171, EC 4.1.2.48). Catalysed by threonine aldolase: K1I41_08565.
* L-Allothreonine => L-2-Amino-3-oxobutanoic acid. L-Allothreonine + NADP+ <=> L-2-Amino-3-oxobutanoic acid + NADPH + H+ (R10851, EC 1.1.1.381). Catalysed by 3-hydroxy acid dehydrogenase / malonic semialdehyde reductase: K1I41_03540.
* L-Serine => L-Cysteine. L-Serine + Hydrogen sulfide <=> L-Cysteine + H2O (R00891, EC 4.2.1.22). Catalysed by cystathionine beta-synthase: K1I41_00815, K1I41_08580.
* L-Serine => Phosphatidylserine. CDP-diacylglycerol + L-Serine <=> CMP + Phosphatidylserine (R01800, EC 2.7.8.8). Catalysed by CDP-diacylglycerol---serine O-phosphatidyltransferase: K1I41_06985.
* 2-Phospho-D-glycerate <=> 3-Phospho-D-glycerate (R01518, EC 5.4.2.12). Catalysed by 2,3-bisphosphoglycerate-independent phosphoglycerate mutase: gpmI (K1I41_01565).

The pathway described above: Glycine, serine and threonine metabolism - Flavobacterium litorale
KEGG pathway flo00260
Class: Metabolism > Amino acid metabolism

[Modules complete in this genome]
* Glycine cleavage system (M00621)
